Biosynthesis of various plant secondary metabolites - Nocardia farcinica IFM 10152
KEGG pathway nfa00999
Organism: Nocardia farcinica IFM 10152 (Prokaryotes > Bacteria > Actinomycetota > Nocardia)
Genes are placed on KEGG's reference pathway by orthology. The organism may not use every step.
Class: Metabolism > Biosynthesis of other secondary metabolites

[Reactions]
* L-Methionine => S-Adenosyl-L-methionine. Orthophosphate + Diphosphate + S-Adenosyl-L-methionine <=> ATP + L-Methionine + H2O (R00177, EC 2.5.1.6). Catalysed by S-adenosylmethionine synthetase: metK (NFA_36130).
* cis-beta-D-Glucosyl-2-hydroxycinnamate => cis-2-Hydroxycinnamate. cis-beta-D-Glucosyl-2-hydroxycinnamate + H2O <=> cis-2-Hydroxycinnamate + D-Glucose (R04998, EC 3.2.1.21). Catalysed by beta-glucosidase: NFA_29580, NFA_34000; beta-glucosidase: NFA_26190.
